Pathway: Aminoacyl-tRNA biosynthesis - Rathayibacter sp. VKM Ac-2759
KEGG pathway rath00970
Organism: Rathayibacter sp. VKM Ac-2759 (Prokaryotes > Bacteria > Actinomycetota > Rathayibacter)
The steps and any description are KEGG's general ones. This genome's genes are matched to them by orthology.
Only part of this genome's gene assignments is listed here.
Class: Genetic Information Processing > Translation

Reactions:
  L-Asparaginyl-tRNA(Asn) => L-Aspartyl-tRNA(Asn). L-Asparaginyl-tRNA(Asn) + L-Glutamate + Orthophosphate + ADP <=> L-Aspartyl-tRNA(Asn) + L-Glutamine + ATP + H2O (R04212, EC 6.3.5.6). Catalysed by aspartyl-tRNA(Asn)/glutamyl-tRNA(Gln) amidotransferase subunit A: gatA (GSU68_09675); aspartyl-tRNA(Asn)/glutamyl-tRNA(Gln) amidotransferase subunit B: gatB (GSU68_09670); aspartyl-tRNA(Asn)/glutamyl-tRNA(Gln) amidotransferase subunit C: gatC (GSU68_09680).
  Glutaminyl-tRNA => L-Glutamyl-tRNA(Gln). Glutaminyl-tRNA + L-Glutamate + Orthophosphate + ADP <=> L-Glutamyl-tRNA(Gln) + L-Glutamine + ATP + H2O (R03905, EC 6.3.5.7). Catalysed by aspartyl-tRNA(Asn)/glutamyl-tRNA(Gln) amidotransferase subunit A: gatA; aspartyl-tRNA(Asn)/glutamyl-tRNA(Gln) amidotransferase subunit B: gatB; aspartyl-tRNA(Asn)/glutamyl-tRNA(Gln) amidotransferase subunit C: gatC.
  L-Lysine => L-Lysyl-tRNA. ATP + L-Lysine + tRNA(Lys) <=> AMP + Diphosphate + L-Lysyl-tRNA (R03658, EC 6.1.1.6). Catalysed by lysyl-tRNA synthetase, class II: lysS (GSU68_02865).
  L-Phenylalanine => L-Phenylalanyl-tRNA(Phe). ATP + L-Phenylalanine + tRNA(Phe) <=> AMP + Diphosphate + L-Phenylalanyl-tRNA(Phe) (R03660, EC 6.1.1.20). Catalysed by phenylalanyl-tRNA synthetase alpha chain: pheS (GSU68_06855).
  L-Serine => L-Seryl-tRNA(Ser). ATP + L-Serine + tRNA(Ser) <=> AMP + Diphosphate + L-Seryl-tRNA(Ser) (R03662, EC 6.1.1.11). Catalysed by seryl-tRNA synthetase: serS (GSU68_13970).
  L-Tryptophan => L-Tryptophanyl-tRNA(Trp). ATP + L-Tryptophan + tRNA(Trp) <=> AMP + Diphosphate + L-Tryptophanyl-tRNA(Trp) (R03664, EC 6.1.1.2). Catalysed by tryptophanyl-tRNA synthetase: trpS (GSU68_12455).
  L-Valine => L-Valyl-tRNA(Val). ATP + L-Valine + tRNA(Val) <=> AMP + Diphosphate + L-Valyl-tRNA(Val) (R03665, EC 6.1.1.9). Catalysed by valyl-tRNA synthetase: valS (GSU68_09395).
  L-Serine => L-Seryl-tRNA(Sec). ATP + L-Serine + tRNA(Sec) <=> AMP + Diphosphate + L-Seryl-tRNA(Sec) (R08218, EC 6.1.1.11). Catalysed by seryl-tRNA synthetase: serS.

Other genes on the map:
  GSU68_02755: tRNA-Phe [K14231]
  GSU68_04260: tRNA-Trp [K14235]
